AGORA2 Hafnia alvei HUMV 5920: Alanine and aspartate metabolism
Organism: Hafnia alvei HUMV 5920
10 reactions and 12 genes.
Reactions are grouped by the subsystem they have in other AGORA2 strains.

reaction | equation | compartment | EC | gene rule | PMID
ALAR: Alanine Racemase | L-alanine ⇌ D-alanine | cytoplasm | 5.1.1.1 | Hafnia_alvei_HUMV_5920__.RAST.CDS.1024 or Hafnia_alvei_HUMV_5920__.RAST.CDS.3751 | -
ALAALA: D-alanine--D-alanine ligase (EC 6.3.2.4) | 2 D-alanine + ATP → ADP + D-Alanyl-D-alanine + H+ + phosphate | cytoplasm | 6.3.2.4 | - | -
DAAD: D-Amino acid dehydrogenase | D-alanine + FAD + H2O → FADH2 + Ammonium + Pyruvate | cytoplasm | 1.4.99.1 | Hafnia_alvei_HUMV_5920__.RAST.CDS.3752 | -
ARGSL: Argininosuccinate Lyase | N(omega)-(L-Arginino)succinate ⇌ L-arginine + Fumarate | cytoplasm | 4.3.2.1 | Hafnia_alvei_HUMV_5920__.RAST.CDS.1239 | -
ARGSS: Argininosuccinate Synthase | L-aspartate + ATP + L-citrulline → AMP + N(omega)-(L-Arginino)succinate + H+ + Diphosphate | cytoplasm | 6.3.4.5 | Hafnia_alvei_HUMV_5920__.RAST.CDS.1240 | -
ASNS1: Asparagine Synthase (Glutamine-Hydrolysing) | L-aspartate + ATP + L-glutamine + H2O → AMP + L-asparagine + L-glutamate + H+ + Diphosphate | cytoplasm | 6.3.5.4 | Hafnia_alvei_HUMV_5920__.RAST.CDS.297 | -
r0127: L-Asparagine Amidohydrolase / Cyanoamino Acid Metabolism / Nitrogen Metabolism Ec:3.5.1.1 Ec:3.5.1.38 | L-asparagine + H2O → L-aspartate + Ammonium | cytoplasm | 3.5.1.38 | Hafnia_alvei_HUMV_5920__.RAST.CDS.4136 | -
ASNS2: asparagine synthetase | L-aspartate + ATP + Ammonium → AMP + L-asparagine + H+ + Diphosphate | cytoplasm | 6.3.1.1 | Hafnia_alvei_HUMV_5920__.RAST.CDS.1389 | -
ASPT: L-aspartase | L-aspartate → Fumarate + Ammonium | cytoplasm | 4.3.1.1 | Hafnia_alvei_HUMV_5920__.RAST.CDS.971 | -
ASPTA: Aspartate Transaminase | 2-Oxoglutarate + L-aspartate ⇌ L-glutamate + Oxaloacetate | cytoplasm | 2.6.1.1 | Hafnia_alvei_HUMV_5920__.RAST.CDS.4105 or Hafnia_alvei_HUMV_5920__.RAST.CDS.2646 or Hafnia_alvei_HUMV_5920__.RAST.CDS.3061 | -